Organism: Halomonas salipaludis. Proteins placed by automatic annotation (unreviewed entries).

Sub-pathway: L-leucine from 3-methyl-2-oxobutanoate
Step 1 of 4: 2-isopropylmalate synthase (EC 2.3.3.13). Genes: leuA (CK498_11380, A0A2A2EW51)
  3-methyl-2-oxobutanoate + acetyl-CoA + H2O = (2S)-2-isopropylmalate + CoA + H(+) [RHEA:21524]
Step 2 of 4: 3-isopropylmalate dehydratase (EC 4.2.1.33). Genes: leuC (CK498_21580, A0A2A2ENM6), leuD (CK498_21575, A0A2A2EQQ5)
  (2R,3S)-3-isopropylmalate = (2S)-2-isopropylmalate [RHEA:32287]
Step 3 of 4: 3-isopropylmalate dehydrogenase (EC 1.1.1.85). Genes: leuB (CK498_21570, A0A2A2EQF7)
  (2R,3S)-3-isopropylmalate + NAD(+) = 4-methyl-2-oxopentanoate + CO2 + NADH [RHEA:32271]
Step 4 of 4: branched-chain-amino-acid transaminase (EC 2.6.1.42). Genes: CK498_18380 (A0A2A2ERW5)
  L-valine + 2-oxoglutarate = 3-methyl-2-oxobutanoate + L-glutamate [RHEA:24813]
  L-isoleucine + 2-oxoglutarate = (S)-3-methyl-2-oxopentanoate + L-glutamate [RHEA:24801]
  L-leucine + 2-oxoglutarate = 4-methyl-2-oxopentanoate + L-glutamate [RHEA:18321]

Pathway: L-leucine biosynthesis (amino-acid biosynthesis) in Halomonas salipaludis.
